Psychrobacter_glaciei_A18_bc62_testmultiplegenomes (TheMEMOLab/SalmonMicrobialGenomeAtlas_SMGA): Folate metabolism
Organism: Psychrobacter glaciei
22 reactions and 20 genes.

1. 4-amino-4-deoxychorismate synthase (ADCS), EC 2.6.1.85
   chorismate + L-glutamine -> 4-amino-4-deoxychorismate + L-glutamate  (cytosol)
   Genes: Psychrobacter_glaciei_A18_bc62__testmultiplegenomes.RAST.CDS.1003 or Psychrobacter_glaciei_A18_bc62__testmultiplegenomes.RAST.CDS.75

2. 4-aminobenzoate synthase (ADCL), EC 4.1.3.38
   4-amino-4-deoxychorismate -> 4-Aminobenzoate + H+ + Pyruvate  (cytosol)
   Genes: Psychrobacter_glaciei_A18_bc62__testmultiplegenomes.RAST.CDS.2526

3. dihydropteroate synthase (DHPS)
   2-Amino-4-hydroxy-6-hydroxymethyl-7,8-dihydropteridine + 4-Aminobenzoate -> Dihydropteroate + H2O  (cytosol)
   Genes: Psychrobacter_glaciei_A18_bc62__testmultiplegenomes.RAST.CDS.260 or Psychrobacter_glaciei_A18_bc62__testmultiplegenomes.RAST.CDS.2557

4. dihydrofolate synthase (DHFS), EC 6.3.2.12, 6.3.2.17
   ATP + Dihydropteroate + L-glutamate -> ADP + 7,8-Dihydrofolate + H+ + phosphate  (cytosol)
   Genes: Psychrobacter_glaciei_A18_bc62__testmultiplegenomes.RAST.CDS.2071 and Psychrobacter_glaciei_A18_bc62__testmultiplegenomes.RAST.CDS.2071

5. dihydrofolate reductase (DHFOR2)
   7,8-Dihydrofolate + NADP+ <-> Folate + NADPH  (cytosol)
   Genes: Psychrobacter_glaciei_A18_bc62__testmultiplegenomes.RAST.CDS.1485 or Psychrobacter_glaciei_A18_bc62__testmultiplegenomes.RAST.CDS.2934

6. Dihydrofolate Reductase (DHFR), EC 1.5.1.3
   7,8-Dihydrofolate + H+ + NADPH <-> NADP+ + 5,6,7,8-Tetrahydrofolate  (cytosol)
   Genes: Psychrobacter_glaciei_A18_bc62__testmultiplegenomes.RAST.CDS.1485 or Psychrobacter_glaciei_A18_bc62__testmultiplegenomes.RAST.CDS.2934

7. rxn03005 (THFHL)
   N2-Formyl-N1-(5-phospho-D-ribosyl)glycinamide + 2 H+ + 5,6,7,8-Tetrahydrofolate <-> N1-(5-Phospho-D-ribosyl)glycinamide + H2O + 5,10-Methenyltetrahydrofolate  (cytosol)
   Genes: Psychrobacter_glaciei_A18_bc62__testmultiplegenomes.RAST.CDS.455

8. aminomethyltransferase (FOMETR)
   5-formyltetrahydrofolate(2-) + H+ <-> H2O + 5,10-Methenyltetrahydrofolate  (cytosol)
   Genes: Psychrobacter_glaciei_A18_bc62__testmultiplegenomes.RAST.CDS.2301

9. Methenyltetrahydrofolate Cyclohydrolase (MTHFC), EC 1.5.1.15, 3.5.4.9
   H2O + 5,10-Methenyltetrahydrofolate <-> 10-Formyltetrahydrofolate + H+  (cytosol)
   Genes: Psychrobacter_glaciei_A18_bc62__testmultiplegenomes.RAST.CDS.1869

10. Folylpolyglutamate Synthetase (10Fthf) (FPGS7)
   10-Formyltetrahydrofolate + ATP + 4 L-glutamate -> 10-formyltetrahydrofolate-[Glu](5) + ADP + 3 H2O + H+ + phosphate  (cytosol)
   Genes: Psychrobacter_glaciei_A18_bc62__testmultiplegenomes.RAST.CDS.2071 and Psychrobacter_glaciei_A18_bc62__testmultiplegenomes.RAST.CDS.2071

11. formyltetrahydrofolate deformylase (FTHFD), EC 3.5.1.10
   10-Formyltetrahydrofolate + H2O -> Formate + H+ + 5,6,7,8-Tetrahydrofolate  (cytosol)
   Genes: Psychrobacter_glaciei_A18_bc62__testmultiplegenomes.RAST.CDS.297

12. Methylenetetrahydrofolate Dehydrogenase (NADP) (MTHFD), EC 1.5.1.5
   5,10-Methylenetetrahydrofolate + NADP+ <-> 5,10-Methenyltetrahydrofolate + NADPH  (cytosol)
   Genes: Psychrobacter_glaciei_A18_bc62__testmultiplegenomes.RAST.CDS.1869

13. dihydropteroate synthase (FOLD3), EC 2.5.1.15
   2-Amino-4-hydroxy-6-hydroxymethyl-7,8-dihydropteridine diphosphate + 4-Aminobenzoate -> Dihydropteroate + Diphosphate  (cytosol)
   Genes: Psychrobacter_glaciei_A18_bc62__testmultiplegenomes.RAST.CDS.260 or Psychrobacter_glaciei_A18_bc62__testmultiplegenomes.RAST.CDS.2557

14. alkaline phosphatase (Dihydroneopterin) (AKP1), EC 3.1.3.1
   7,8-dihydroneopterin 3-triphosphate(4-) + 3 H2O -> Dihydroneopterin + 2 H+ + 3 phosphate  (cytosol)
   Genes: (Psychrobacter_glaciei_A18_bc62__testmultiplegenomes.RAST.CDS.2772 or Psychrobacter_glaciei_A18_bc62__testmultiplegenomes.RAST.CDS.1422) or Psychrobacter_glaciei_A18_bc62__testmultiplegenomes.RAST.CDS.1692

15. dihydroneopterin aldolase (DHNPA)
   Dihydroneopterin -> 2-Amino-4-hydroxy-6-hydroxymethyl-7,8-dihydropteridine + glycolaldehyde  (cytosol)
   Genes: Psychrobacter_glaciei_A18_bc62__testmultiplegenomes.RAST.CDS.1324

16. 2-amino-4-hydroxy-6-hydroxymethyldihydropteridine diphosphokinase (HPPK)
   2-Amino-4-hydroxy-6-hydroxymethyl-7,8-dihydropteridine + ATP -> 2-Amino-4-hydroxy-6-hydroxymethyl-7,8-dihydropteridine diphosphate + AMP + H+  (cytosol)
   Genes: Psychrobacter_glaciei_A18_bc62__testmultiplegenomes.RAST.CDS.2557

17. 5-Formethyltetrahydrofolate Cyclo-Ligase (FTHFCL), EC 6.3.3.2
   5-formyltetrahydrofolate(2-) + ATP -> ADP + 5,10-Methenyltetrahydrofolate + phosphate  (cytosol)
   Genes: Psychrobacter_glaciei_A18_bc62__testmultiplegenomes.RAST.CDS.413

18. methylenetetrahydrofolate reductase NADPH2 (METFR)
   5-Methyltetrahydrofolate + NADP+ <-> 2 H+ + 5,10-Methylenetetrahydrofolate + NADPH  (cytosol)
   Genes: Psychrobacter_glaciei_A18_bc62__testmultiplegenomes.RAST.CDS.995

19. GTP 7, 8-8, 9-Dihydrolase (r0120), EC 3.5.4.16
   GTP + H2O -> Formamidopyrimidine nucleoside triphosphate  (cytosol)
   Genes: Psychrobacter_glaciei_A18_bc62__testmultiplegenomes.RAST.CDS.1020

20. Formamidopyrimidine Nucleoside Triphosphate 7, 8-8, 9-Dihydrolase (r0775), EC 3.5.4.16
   Formamidopyrimidine nucleoside triphosphate + H2O -> 2,5-Diaminopyrimidine nucleoside triphosphate + Formate + H+  (cytosol)
   Genes: Psychrobacter_glaciei_A18_bc62__testmultiplegenomes.RAST.CDS.1020

21. GTP 7, 8-8, 9-Dihydrolase (r0777), EC 3.5.4.16
   2,5-Diaminopyrimidine nucleoside triphosphate -> 2,5-Diamino-6-(5-triphosphoryl-3,4-trihydroxy-2-oxopentyl)- amino-4-oxopyrimidine  (cytosol)
   Genes: Psychrobacter_glaciei_A18_bc62__testmultiplegenomes.RAST.CDS.1020

22. 2-Amino-4-Hydroxy-6- (Erythro-1, 2, 3-Trihydroxypropyl) Dihydropteridine Triphosphate 7, 8-8, 9-Dihydrolase (r0708), EC 3.5.4.16
   7,8-dihydroneopterin 3-triphosphate(4-) + H2O -> 2,5-Diamino-6-(5-triphosphoryl-3,4-trihydroxy-2-oxopentyl)- amino-4-oxopyrimidine  (cytosol)
   Genes: Psychrobacter_glaciei_A18_bc62__testmultiplegenomes.RAST.CDS.823 or Psychrobacter_glaciei_A18_bc62__testmultiplegenomes.RAST.CDS.1020